# CASP3
Organism: Arabidopsis thaliana
Protein name: Casparian strip membrane protein 3

Ligands in cell-cell communication lists:
AT3G05950: listed by PlantPhoneDB; from STRING
AT3G11210: listed by PlantPhoneDB; from STRING
ESB1: listed by PlantPhoneDB; from STRING